One subsystem of 2480810.8 (emmamglass/ProbioticsAndWomensHealth), a genome-scale metabolic model of Pseudoxanthomonas winnipegensis: 19 reactions and 20 genes.
The model file names no subsystems; reactions are grouped by the subsystem or pathway that their identifiers have in BiGG, VMH, KEGG or MetaCyc, so a group may be only a fragment of its pathway.
The model names genes by KEGG entries, such as bps:BPSL0937. These are probably homologs, not this organism's own genes.

1. L-Fuculose-1-Phosphate Lactaldehyde-Lyase, EC 4.1.2.17
   L-Fuculose1-phosphate ⇌ L-Lactaldehyde + Glycerone-phosphate  (cytosol)
   Genes: bps:BPSL0937

2. D-Fructose 1-phosphate D-glyceraldehyde-3-phosphate-lyase, EC 4.1.2.13
   D-fructose-1-phosphate ⇌ Glycerone-phosphate + D-Glyceraldehyde  (cytosol)
   Genes: psd:DSC_00795 or pmex:H4W19_09735

3. ATP:D-glyceraldehyde 3-phosphotransferase, EC 2.7.1.28
   ATP + D-Glyceraldehyde ⇌ ADP + H+ + Glyceraldehyde3-phosphate  (cytosol)
   Genes: mrd:Mrad2831_2889

4. L-fucose:NAD+ 1-oxidoreductase, EC 1.1.1.122
   L-Fucose + NAD ⇌ L-Fucono-1,5-lactone + NADH + H+  (cytosol)
   Genes: srh:BAY15_1564

5. Mannose-1-Phosphate Guanylyltransferase, EC 2.7.7.13
   D-Mannose1-phosphate + GTP → PPi + GDP-mannose  (cytosol)
   Genes: psd:DSC_05720 or nde:NIDE3388

6. GDP-D-mannose 4,6-dehydratase, EC 4.2.1.47
   GDP-mannose → GDP-4-dehydro-D-rhamnose + H2O  (cytosol)
   Genes: pcp:JM49_09365

7. GDP-6-deoxy-D-talose:NADP+ 4-oxidoreductase, EC 1.1.1.135
   GDP-6-deoxy-D-talose + NADP ⇌ NADPH + H+ + GDP-4-dehydro-D-rhamnose  (cytosol)
   Genes: xsa:SB85_09725

8. GDP-6-deoxy-D-talose:NAD+ 4-oxidoreductase, EC 1.1.1.135
   GDP-6-deoxy-D-talose + NAD ⇌ NADH + H+ + GDP-4-dehydro-D-rhamnose  (cytosol)
   Genes: xsa:SB85_09725

9. D-Mannose 6-phosphate 1,6-phosphomutase, EC 5.4.2.8
   D-Mannose1-phosphate ⇌ D-mannose-6-phosphate  (cytosol)
   Genes: psd:DSC_00055 or psd:DSC_02545

10. D-mannose-6-phosphate aldose-ketose-isomerase, EC 5.3.1.8
   D-mannose-6-phosphate ⇌ 6-O-phosphonato-beta-D-fructofuranose  (cytosol)
   Genes: psd:DSC_05720

11. Diphosphate:Beta-D-Fructose-6-Phosphate 1-Phosphotransferase, EC 2.7.1.90
   PPi + 6-O-phosphonato-beta-D-fructofuranose ⇌ Phosphate + H+ + 1,6-di-O-phosphonato-beta-D-fructofuranose  (cytosol)
   Genes: psd:DSC_13660

12. ATP:D-fructose 6-phosphotransferase, EC 2.7.1.1, 2.7.1.4
   ATP + D-Fructose ⇌ ADP + H+ + 6-O-phosphonato-beta-D-fructofuranose  (cytosol)
   Genes: slm:BIZ42_18145

13. Protein-N(pai)-phosphohistidine:sugar N(pai)-phosphotransferase, EC 2.7.1.69
   beta-D-Mannose + Protein N-pros-phosphohistidine ⇌ D-mannose-6-phosphate + Protein histidine  (cytosol)
   Genes: psd:DSC_05605

14. Protein-N(pai)-phosphohistidine:sugar N(pai)-phosphotransferase, EC 2.7.1.69
   D-Mannitol + Protein N-pros-phosphohistidine ⇌ Protein histidine + 1-O-phosphonato-D-mannitol  (cytosol)
   Genes: dat:HRM2_08670

15. Protein-N(pai)-phosphohistidine:sugar N(pai)-phosphotransferase, EC 2.7.1.69
   D-Fructose + Protein N-pros-phosphohistidine ⇌ D-fructose-1-phosphate + Protein histidine  (cytosol)
   Genes: stes:MG068_10730

16. Fructose-1-Phosphate Kinase, EC 2.7.1.56
   ATP + D-fructose-1-phosphate ⇌ ADP + D-fructose-1,6-bisphosphate + H+  (cytosol)
   Genes: sml:Smlt2557

17. ATP:D-fructose 1-phosphotransferase, EC 2.7.1.3
   ATP + D-Fructose ⇌ D-fructose-1-phosphate + ADP + H+  (cytosol)
   Genes: ghl:GM160_00165

18. D-Allose-6-Phosphate Aldose-Ketose-Isomerase, EC 5.3.1.-
   D-Allose 6-phosphate ⇌ Allulose 6-phosphate  (cytosol)
   Genes: pcay:FRD00_24375

19. beta-D-Fructan fructohydrolase, EC 3.2.1.80
   Levan + H2O ⇌ D-Fructose  (cytosol)
   Genes: marf:CJ739_2575

Subsystem: Fructose and mannose metabolism